Organism: Pan paniscus
Source: Rat Genome Database Pathway Ontology annotations
Evidence codes: ISO sequence orthology

Genes annotated directly (2):
- ABCB7 (ATP binding cassette subfamily B member 7): ISO PMID:25245479
- GFER (growth factor, augmenter of liver regeneration): ISO PMID:25245479

Pathway: mitochondrial iron-sulfur cluster export pathway
The core mitochondrial iron-sulfur assembly and export pathways are crucial for the assembly of cytosolic and nuclear Fe-S proteins. Despite knowledge of the export system, the  species that is actually transported remains to be determined. The exported molecule is usually termed X-S.
Identifier: PW:0002637
Parent terms: part of iron-sulfur cluster protein biogenesis pathway
